Organism: Flavivirga eckloniae ECD14, genome GCF_002886045.1 (Bacteroidota); 6 of 8 orthologous groups of one pathway present.

- CysN, Sulfate adenylyltransferase large subunit (COG2895; EC 2.7.7.4): C1H87_RS15855 (WP_102756752.1, 415 aa)
  sulfate + ATP + H(+) = adenosine 5'-phosphosulfate + diphosphate
- CysH, Phosphoadenylyl sulfate (PAPS) reductase (COG0175; EC 1.8.4.8): C1H87_RS15845 (WP_102756750.1, 206 aa), C1H87_RS15850 (WP_102756751.1, 301 aa)
  [thioredoxin]-disulfide + sulfite + adenosine 3',5'-bisphosphate + 2 H(+) = [thioredoxin]-dithiol + 3'-phosphoadenylyl sulfate
- CysJ, Sulfite reductase alpha subunit (flavoprotein) (COG0369; EC 1.8.1.2): C1H87_RS18690 (WP_102758327.1, 734 aa)
  hydrogen sulfide + 3 NADP(+) + 3 H2O = sulfite + 3 NADPH + 4 H(+)
- CysI, Sulfite reductase beta subunit (hemoprotein) (COG0155; EC 1.8.1.2): C1H87_RS02555 (WP_102754314.1, 476 aa), C1H87_RS15860 (WP_102756753.1, 702 aa)
  hydrogen sulfide + 3 NADP(+) + 3 H2O = sulfite + 3 NADPH + 4 H(+)
- CysE, Serine acetyltransferase (COG1045; EC 2.3.1.30): C1H87_RS05400 (WP_102754838.1, 210 aa), C1H87_RS15880 (WP_102756757.1, 247 aa)
  L-serine + acetyl-CoA = O-acetyl-L-serine + CoA
- CysK, Cysteine synthase (COG0031; EC 2.5.1.47): C1H87_RS00055 (WP_102753854.1, 346 aa), C1H87_RS05935 (WP_102754934.1, 453 aa), C1H87_RS15885 (WP_102756758.1, 296 aa)
  O-acetyl-L-serine + hydrogen sulfide = L-cysteine + acetate
Not found in this genome: MET3 (COG2046), CysC (COG0529)

Pathway or system: Cysteine biosynthesis.
